DTMP biosynthesis via salvage pathway in Jiella endophytica

Class: Pyrimidine metabolism. Proteins placed by automatic annotation (unreviewed entries).

Sub-pathway: dTMP from thymine
Step 1 of 2: thymidine phosphorylase (EC 2.4.2.4); pyrimidine-nucleoside phosphorylase (EC 2.4.2.2). Genes: deoA (E3C22_23965, A0A4Y8R9T0)
  thymidine + phosphate = 2-deoxy-alpha-D-ribose 1-phosphate + thymine [RHEA:16037]
